A KEGG organism pathway
Organism: Carnobacterium inhibens (Prokaryotes > Bacteria > Bacilli > Carnobacterium)
Projected from a reference pathway through KEGG orthologs, so not all of it need apply to this organism.

Reactions
  Propanoyl phosphate <=> Propanoyl-CoA. Propanoyl-CoA + Orthophosphate <=> Propanoyl phosphate + CoA (R00921, EC 2.3.1.8). Catalysed by phosphate acetyltransferase: eutD (Q783_08560).
  2-Oxobutanoate <=> Propanoyl-CoA. 2-Oxobutanoate + CoA <=> Propanoyl-CoA + Formate (R06987, EC 2.3.1.54). Catalysed by formate C-acetyltransferase: Q783_05635.
  Enzyme N6-(dihydrolipoyl)lysine => Enzyme N6-(lipoyl)lysine. Enzyme N6-(dihydrolipoyl)lysine + NAD+ <=> Enzyme N6-(lipoyl)lysine + NADH + H+ (R07618, EC 1.8.1.4). Catalysed by dihydrolipoyl dehydrogenase: Q783_06615, Q783_04125.
  Propanoate <=> Propanoyl phosphate. ATP + Propanoate <=> ADP + Propanoyl phosphate (R01353, EC 2.7.2.1). Catalysed by acetate kinase: Q783_03895.
  Acetyl-CoA => Malonyl-CoA. ATP + Acetyl-CoA + HCO3- <=> ADP + Orthophosphate + Malonyl-CoA (R00742, EC 6.4.1.2). Catalysed by acetyl-CoA carboxylase, biotin carboxylase subunit: Q783_05820; acetyl-CoA carboxylase carboxyl transferase subunit alpha: Q783_05810; acetyl-CoA carboxylase carboxyl transferase subunit beta: Q783_05815; acetyl-CoA carboxylase biotin carboxyl carrier protein: Q783_05830.
  2-Hydroxybutanoic acid <=> 2-Oxobutanoate. 2-Hydroxybutanoic acid + NAD+ <=> 2-Oxobutanoate + NADH + H+ (R01000, EC 1.1.1.27). Catalysed by L-lactate dehydrogenase: ldh (Q783_00560), Q783_04130.
  Glycerone phosphate => Methylglyoxal. Glycerone phosphate <=> Methylglyoxal + Orthophosphate (R01016, EC 4.2.3.3). Catalysed by methylglyoxal synthase: Q783_00965.

The pathway described above: Propanoate metabolism - Carnobacterium inhibens
KEGG pathway caw00640
Class: Metabolism > Carbohydrate metabolism
